Agmatine biosynthesis in Pyrobaculum oguniense TE7

Class: Amine and polyamine biosynthesis. Proteins placed by automatic annotation (unreviewed entries).

Sub-pathway: agmatine from L-arginine
Step 1 of 1: arginine decarboxylase (EC 4.1.1.19). Genes: Pogu_1596 (H6Q994)
  L-arginine + H(+) = agmatine + CO2 [RHEA:17641]
